Pathway: Phosphonate and phosphinate metabolism - Kwoniella pini
KEGG pathway kpin00440
Organism: Kwoniella pini (Eukaryotes > Fungi > Basidiomycetes > Tremellomycetes)
The steps and any description are KEGG's general ones. This genome's genes are matched to them by orthology.
Class: Metabolism > Metabolism of other amino acids

Reactions
  CMP-2-aminoethylphosphonate => Diacylglyceryl-2-aminoethylphosphonate. CMP-2-aminoethylphosphonate + 1,2-Diacyl-sn-glycerol <=> CMP + Diacylglyceryl-2-aminoethylphosphonate (R04920, EC 2.7.8.1). Catalysed by ethanolaminephosphotransferase: I206_101378 (30175021).
  N-Trimethyl-2-aminoethylphosphonate => CMP-N-trimethyl-2-aminoethylphosphonate. CTP + N-Trimethyl-2-aminoethylphosphonate <=> Diphosphate + CMP-N-trimethyl-2-aminoethylphosphonate (R02590, EC 2.7.7.15). Catalysed by choline-phosphate cytidylyltransferase: I206_101098 (30168598).
